Pathway: Peptidoglycan biosynthesis - Micromonospora maris
KEGG pathway vma00550
Organism: Micromonospora maris (Prokaryotes > Bacteria > Actinomycetota > Micromonospora)
Genes are placed on KEGG's reference pathway by orthology. The organism may not use every step.
Class: Metabolism > Glycan biosynthesis and metabolism

Peptidoglycan is a macromolecule made of long aminosugar strands cross-linked by short peptides. It forms the cell wall in bacteria surrounding the cytoplasmic membrane. The glycan strands are typically comprised of repeating N-acetylglucosamine (GlcNAc) and N-acetylmuramic acid (MurNAc) disaccharides. Each MurNAc is linked to a peptide of three to five amino acid residues. Disaccharide subunits are first assembled on the cytoplasmic side of the bacterial membrane on a polyisoprenoid anchor (lipid I and II). Polymerization of disaccharide subunits by transglycosylases and cross-linking of glycan strands by transpeptidases occur on the other side of the membrane. Bacterial cell wall biosynthesis inhibitors form a major class of antibiotics.

Reactions
  UDP-N-acetyl-alpha-D-glucosamine => UDP-N-acetyl-3-(1-carboxyvinyl)-D-glucosamine. Phosphoenolpyruvate + UDP-N-acetyl-alpha-D-glucosamine <=> UDP-N-acetyl-3-(1-carboxyvinyl)-D-glucosamine + Orthophosphate (R00660, EC 2.5.1.7). Catalysed by UDP-N-acetylglucosamine 1-carboxyvinyltransferase: VAB18032_27296, VAB18032_29531.
  UDP-N-acetyl-3-(1-carboxyvinyl)-D-glucosamine => UDP-N-acetylmuramate. UDP-N-acetylmuramate + NAD+ <=> UDP-N-acetyl-3-(1-carboxyvinyl)-D-glucosamine + NADH + H+ (R03191, EC 1.3.1.98). Catalysed by UDP-N-acetylmuramate dehydrogenase: murB (VAB18032_01945).
  UDP-N-acetylmuramate => UDP-N-acetylmuramoyl-L-alanine. ATP + UDP-N-acetylmuramate + L-Alanine <=> ADP + Orthophosphate + UDP-N-acetylmuramoyl-L-alanine (R03193, EC 6.3.2.8). Catalysed by UDP-N-acetylmuramate--alanine ligase: VAB18032_26796.
  UDP-N-acetylmuramoyl-L-alanyl-gamma-D-glutamyl-L-lysine + D-Alanyl-D-alanine => UDPMurNAc(oyl-L-Ala-D-gamma-Glu-L-Lys-D-Ala-D-Ala). ATP + UDP-N-acetylmuramoyl-L-alanyl-gamma-D-glutamyl-L-lysine + D-Alanyl-D-alanine <=> ADP + Orthophosphate + UDPMurNAc(oyl-L-Ala-D-gamma-Glu-L-Lys-D-Ala-D-Ala) (R04573, EC 6.3.2.10). Catalysed by UDP-N-acetylmuramoyl-tripeptide--D-alanyl-D-alanine ligase: VAB18032_26816.
  UDPMurNAc(oyl-L-Ala-D-gamma-Glu-L-Lys-D-Ala-D-Ala) + di-trans,poly-cis-Undecaprenyl phosphate => MurAc(oyl-L-Ala-D-gamma-Glu-L-Lys-D-Ala-D-Ala)-diphospho-undecaprenol. UDPMurNAc(oyl-L-Ala-D-gamma-Glu-L-Lys-D-Ala-D-Ala) + di-trans,poly-cis-Undecaprenyl phosphate <=> UMP + MurAc(oyl-L-Ala-D-gamma-Glu-L-Lys-D-Ala-D-Ala)-diphospho-undecaprenol (R05629, EC 2.7.8.13). Catalysed by phospho-N-acetylmuramoyl-pentapeptide-transferase: mraY (VAB18032_26811).
  MurAc(oyl-L-Ala-D-gamma-Glu-L-Lys-D-Ala-D-Ala)-diphospho-undecaprenol => Undecaprenyl-diphospho-N-acetylmuramoyl-(N-acetylglucosamine)-L-alanyl-gamma-D-glutamyl-L-lysyl-D-alanyl-D-alanine. MurAc(oyl-L-Ala-D-gamma-Glu-L-Lys-D-Ala-D-Ala)-diphospho-undecaprenol + UDP-N-acetyl-alpha-D-glucosamine <=> Undecaprenyl-diphospho-N-acetylmuramoyl-(N-acetylglucosamine)-L-alanyl-gamma-D-glutamyl-L-lysyl-D-alanyl-D-alanine + UDP (R05662, EC 2.4.1.227). Catalysed by UDP-N-acetylglucosamine--N-acetylmuramyl-(pentapeptide) pyrophosphoryl-undecaprenol N-acetylglucosamine transferase: VAB18032_26801.
  Undecaprenyl-diphospho-N-acetylmuramoyl-(N-acetylglucosamine)-L-alanyl-gamma-D-glutamyl-L-lysyl-D-alanyl-D-alanine => Undecaprenyl-diphospho-N-acetylmuramoyl-(N-acetylglucosamine)-L-alanyl-D-isoglutaminyl-L-lysyl-D-alanyl-D-alanine. ATP + Undecaprenyl-diphospho-N-acetylmuramoyl-(N-acetylglucosamine)-L-alanyl-gamma-D-glutamyl-L-lysyl-D-alanyl-D-alanine + Ammonia <=> ADP + Orthophosphate + Undecaprenyl-diphospho-N-acetylmuramoyl-(N-acetylglucosamine)-L-alanyl-D-isoglutaminyl-L-lysyl-D-alanyl-D-alanine (R05030, EC 6.3.5.13). Catalysed by lipid II isoglutaminyl synthase (glutamine-hydrolysing): VAB18032_26851; lipid II isoglutaminyl synthase (glutamine-hydrolysing): VAB18032_26846.
  UDP-N-acetylmuramoyl-L-alanyl-D-glutamate => UDP-N-acetylmuramoyl-L-alanyl-gamma-D-glutamyl-meso-2,6-diaminopimelate. ATP + UDP-N-acetylmuramoyl-L-alanyl-D-glutamate + meso-2,6-Diaminoheptanedioate <=> ADP + Orthophosphate + UDP-N-acetylmuramoyl-L-alanyl-gamma-D-glutamyl-meso-2,6-diaminopimelate (R02788, EC 6.3.2.13). Catalysed by UDP-N-acetylmuramoyl-L-alanyl-D-glutamate--2,6-diaminopimelate ligase: VAB18032_26821.
  UDP-N-acetylmuramoyl-L-alanyl-gamma-D-glutamyl-meso-2,6-diaminopimelate + D-Alanyl-D-alanine => UDP-N-acetylmuramoyl-L-alanyl-D-glutamyl-6-carboxy-L-lysyl-D-alanyl-D-alanine. ATP + UDP-N-acetylmuramoyl-L-alanyl-gamma-D-glutamyl-meso-2,6-diaminopimelate + D-Alanyl-D-alanine <=> ADP + Orthophosphate + UDP-N-acetylmuramoyl-L-alanyl-D-glutamyl-6-carboxy-L-lysyl-D-alanyl-D-alanine (R04617, EC 6.3.2.10). Catalysed by UDP-N-acetylmuramoyl-tripeptide--D-alanyl-D-alanine ligase: VAB18032_26816.
  UDP-N-acetylmuramoyl-L-alanyl-D-glutamyl-6-carboxy-L-lysyl-D-alanyl-D-alanine + di-trans,poly-cis-Undecaprenyl phosphate => Undecaprenyl-diphospho-N-acetylmuramoyl-L-alanyl-D-glutamyl-meso-2,6-diaminopimeloyl-D-alanyl-D-alanine. UDP-N-acetylmuramoyl-L-alanyl-D-glutamyl-6-carboxy-L-lysyl-D-alanyl-D-alanine + di-trans,poly-cis-Undecaprenyl phosphate <=> UMP + Undecaprenyl-diphospho-N-acetylmuramoyl-L-alanyl-D-glutamyl-meso-2,6-diaminopimeloyl-D-alanyl-D-alanine (R05630, EC 2.7.8.13). Catalysed by phospho-N-acetylmuramoyl-pentapeptide-transferase: mraY.
  Undecaprenyl-diphospho-N-acetylmuramoyl-L-alanyl-D-glutamyl-meso-2,6-diaminopimeloyl-D-alanyl-D-alanine => Undecaprenyl-diphospho-N-acetylmuramoyl-(N-acetylglucosamine)-L-alanyl-D-glutamyl-meso-2,6-diaminopimeloyl-D-alanyl-D-alanine. Undecaprenyl-diphospho-N-acetylmuramoyl-L-alanyl-D-glutamyl-meso-2,6-diaminopimeloyl-D-alanyl-D-alanine + UDP-N-acetyl-alpha-D-glucosamine <=> Undecaprenyl-diphospho-N-acetylmuramoyl-(N-acetylglucosamine)-L-alanyl-D-glutamyl-meso-2,6-diaminopimeloyl-D-alanyl-D-alanine + UDP (R05032, EC 2.4.1.227). Catalysed by UDP-N-acetylglucosamine--N-acetylmuramyl-(pentapeptide) pyrophosphoryl-undecaprenol N-acetylglucosamine transferase: VAB18032_26801.
  UDP-N-acetylmuramoyl-L-alanine => UDP-N-acetyl-alpha-D-muramoyl-L-alanyl-L-glutamate. ATP + UDP-N-acetylmuramoyl-L-alanine + L-Glutamate <=> ADP + Orthophosphate + UDP-N-acetyl-alpha-D-muramoyl-L-alanyl-L-glutamate (R12272, EC 6.3.2.53). Catalysed by UDP-N-acetylmuramoyl-L-alanine---L-glutamate ligase: murD (VAB18032_25490).
  UDP-N-acetyl-alpha-D-muramoyl-L-alanyl-L-glutamate => UDP-N-acetylmuramoyl-L-alanyl-D-glutamate. ATP + UDP-N-acetyl-alpha-D-muramoyl-L-alanyl-L-glutamate + H2O <=> AMP + Diphosphate + UDP-N-acetylmuramoyl-L-alanyl-D-glutamate (R12271, EC 5.1.1.23). Catalysed by UDP-N-acetyl-alpha-D-muramoyl-L-alanyl-L-glutamate epimerase: VAB18032_25495.
  UDP-N-acetyl-3-(1-carboxyvinyl)-D-glucosamine => UDP-N-acetylmuramate. UDP-N-acetylmuramate + NADP+ <=> UDP-N-acetyl-3-(1-carboxyvinyl)-D-glucosamine + NADPH + H+ (R03192, EC 1.3.1.98). Catalysed by UDP-N-acetylmuramate dehydrogenase: murB.
  D-Alanine <=> D-Alanyl-D-alanine. ATP + 2 D-Alanine <=> ADP + Orthophosphate + D-Alanyl-D-alanine (R01150, EC 6.3.2.4). Catalysed by D-alanine-D-alanine ligase: VAB18032_09595, VAB18032_04420, VAB18032_11395.
  di-trans,poly-cis-Undecaprenyl diphosphate => di-trans,poly-cis-Undecaprenyl phosphate. di-trans,poly-cis-Undecaprenyl diphosphate + H2O <=> di-trans,poly-cis-Undecaprenyl phosphate + Orthophosphate (R05627, EC 3.6.1.27). Catalysed by undecaprenyl-diphosphatase: VAB18032_22970.

Other genes on the map
  VAB18032_26826: peptidoglycan glycosyltransferase [K03587; EC 3.4.16.4]
  VAB18032_04825: peptidoglycan glycosyltransferase [K05364]
  VAB18032_19940: peptidase S11 D-alanyl-D-alanine carboxypeptidase 1 [K07258; EC 3.4.16.4]
  VAB18032_02890: D-alanyl-D-alanine carboxypeptidase/D-alanyl-D-alanine-endopeptidase [K07259; EC 3.4.16.4, 3.4.21.-]
